KBase model GCF_000153165.2: Oxidative Phosphorylation
Organism: Maribacter sp. HTCC2170
10 reactions and 9 genes.
The model file names no subsystems; reactions are grouped by the subsystem or pathway that their identifiers have in BiGG, VMH, KEGG or MetaCyc, so a group may be only a fragment of its pathway.

- FADH2 + Ubiquinone-8 -> FAD + H+ + Ubiquinol-8 in the cytosol. succinate dehyrdogenase, encoded by FB2170_RS06630 and FB2170_RS06635.
- NADH + H+ + 2-Demethylmenaquinone 8 -> NAD + 2-Demethylmenaquinol 8 in the cytosol. quinone reductase (EC 1.6.5.2, 1.6.5.3), encoded by FB2170_RS15830 and FB2170_RS04920.
- H2O [cytosol] + D-Glucose [cytosol] + Ubiquinone-8 [extracellular space] -> H+ [cytosol] + GLCN [cytosol] + Ubiquinol-8 [extracellular space]. Glucose dehydrogenase (ubiquinone-8 as acceptor), encoded by FB2170_RS07245.
- L-Lactate + Ubiquinone-8 -> Pyruvate + Ubiquinol-8 in the cytosol. lactate oxidation (EC 1.1.2.3), encoded by FB2170_RS01290.
- 2 H+ [cytosol] + Nitrate [cytosol] + Ubiquinol-8 [cytosol] -> H2O [cytosol] + 2 H+ [extracellular space] + Nitrite [cytosol] + Ubiquinone-8 [cytosol]. Nitrate reductase (Ubiquinol-8) (EC 1.7.99.4), encoded by FB2170_RS05010.
- 2 H+ [cytosol] + Nitrate [cytosol] + Menaquinol 8 [cytosol] <-> H2O [cytosol] + 2 H+ [extracellular space] + Nitrite [cytosol] + Menaquinone 8 [cytosol]. Nitrate reductase (Menaquinol-8), encoded by FB2170_RS05010.
- NADH + H+ + Menaquinone 8 -> NAD + Menaquinol 8 in the cytosol. NADH dehydrogenase (menaquinone-8 & 0 protons) (EC 1.6.5.3), encoded by FB2170_RS15830 and FB2170_RS04920.
- 0.5 O2 [cytosol] + 2 H+ [cytosol] + Menaquinol 8 [cytosol] -> H2O [cytosol] + 2 H+ [extracellular space] + Menaquinone 8 [cytosol]. cytochrome oxidase bd (menaquinol-8: 2 protons), encoded by FB2170_RS06625.
- Glycerol-3-phosphate + Menaquinone 8 -> Glycerone-phosphate + Menaquinol 8 in the cytosol. glycerol-3-phosphate dehydrogenase (menaquinone-8) (EC 1.1.99.5), encoded by FB2170_RS08045.
- L-Lactate + Menaquinone 8 -> Pyruvate + Menaquinol 8 in the cytosol. L-Lactate dehydrogenase (menaquinone) (EC 1.1.2.3), encoded by FB2170_RS01290.